RNA biosynthesis > RNA polymerase II-dependent transcription > transcription elongation > regulatory protein (MINIYO)
Beta vulgaris subsp. vulgaris, MapMan bin assignment (MapMan store resource 534)

Identifier: 15.3.5.5
Parent bin: RNA biosynthesis > RNA polymerase II-dependent transcription > transcription elongation

Genes assigned to this bin (1):
- bv9_213320_rfuq
